Glutamate metabolism in Mus musculus
Subsystem of iMM1865 (Mouse-GEM), a genome-scale metabolic model of Mus musculus. It holds 16 reactions and 15 genes.

- 2-Oxoglutarate + L-Alanine ⇌ Pyruvate + L-Glutamate in the cytoplasm. L-alanine transaminase (EC 2.6.1.2), encoded by Gpt or Gpt2.
- H+ + L-Glutamate → CO2 + 4-Aminobutanoate in the cytoplasm. Glutamate Decarboxylase (EC 4.1.1.15), encoded by Gad1 or Gad2.
- Ammonium + ATP + L-Glutamate → ADP + H+ + Orthophosphate + L-Glutamine in the cytoplasm. Glutamine synthetase (EC 6.3.1.2), encoded by Glul or Lgsn.
- H2O + L-Glutamine → Ammonium + L-Glutamate in the cytoplasm. Glutaminase (EC 1.4.1.13, 1.4.7.1, 3.5.1.2, 3.5.1.38, 4.3.3.6, 6.3.4.2, 6.3.5.2, 6.3.5.4, 6.3.5.5), encoded by Gls2.
- 2 ATP + Bicarbonate + Ammonium → 2 H+ + 2 ADP + Orthophosphate + Carbamoyl Phosphate in the mitochondrion. Carbamoyl-phosphate synthase (ammonia) (mitochondria (EC 6.3.4.16, 6.3.5.5), encoded by Cps1.
- H2O + L-Glutamine → L-Glutamate + Ammonium in the mitochondrion. Glutaminase (mitochondrial) (EC 1.4.1.13, 1.4.7.1, 3.5.1.2, 3.5.1.38, 4.3.3.6, 6.3.4.2, 6.3.5.2, 6.3.5.4, 6.3.5.5), encoded by Gls or Gls2.
- 2-Oxoglutarate + 4-Aminobutanoate ⇌ L-Glutamate + Succinic Semialdehyde in the mitochondrion. 4-aminobutyrate transaminase, reversible (mitochondrial) (EC 2.6.1.19), encoded by Abat.
- H2O + NAD+ + L-Glutamate ⇌ H+ + 2-Oxoglutarate + NADH + Ammonium in the mitochondrion. Glutamate dehydrogenase, mitochondria (EC 1.4.1.2, 1.4.1.3, 1.4.1.4), encoded by Glud1.
- H2O + NADP+ + L-Glutamate ⇌ H+ + NADPH + 2-Oxoglutarate + Ammonium in the mitochondrion. Glutamate dehydrogenase (NADP), mitochondrial (EC 1.4.1.13, 1.4.1.3, 1.4.1.4), encoded by Glud1.
- H2O + NAD+ + Succinic Semialdehyde ⇌ 2 H+ + NADH + Succinate in the mitochondrion. Succinate-semialdehyde:NAD+ oxidoreductase, mitochondria (EC 1.2.1.16, 1.2.1.24), encoded by Aldh5a1.
- H2O + NADP+ + Succinic Semialdehyde → 2 H+ + NADPH + Succinate in the mitochondrion. Succinate-semialdehyde:NADP+ oxidoreductase Glutamate metabolism / Tyrosine metabolism / Butanoate metabolism EC:1.2.1.16 (EC 1.2.1.79), no gene assigned.
- H+ + NADH + Succinic Semialdehyde → NAD+ + 4-Hydroxy-Butyrate in the mitochondrion. Formation of 4-Hydroxy-Butyrate, no gene assigned.
- H+ + NADPH + Glutathione Disulfide (Oxidized Glutathione) → NADP+ + 2 Reduced Glutathione in the cytoplasm. Glutathione oxidoreductase (EC 1.8.1.7), encoded by Gsr.
- H+ + NADPH + Glutathione Disulfide (Oxidized Glutathione) → NADP+ + 2 Reduced Glutathione in the mitochondrion. Glutathione oxidoreductase (EC 1.8.1.7), encoded by Gsr.
- 2 H2O + NAD+ + 1-Pyrroline-5-Carboxylate → H+ + NADH + L-Glutamate in the mitochondrion. 1 pyrroline 5 carboxylate dehydrogenase  mitochondrial (EC 1.2.1.88, 1.5.1.12), encoded by Aldh4a1.
- L-Aspartate → Ammonium + Fumarate in the cytoplasm. L-aspartase (EC 4.3.1.1), encoded by Fh1.

Genes: Abat, Gpt, Gpt2, Cps1, Gad1, Gad2, Glud1, Gls, Gls2, Gsr, Aldh4a1, Aldh5a1, Glul, Lgsn, Fh1